Glutathione biosynthesis in Dichotomicrobium thermohalophilum

Class: Sulfur metabolism. Proteins placed by automatic annotation (unreviewed entries).

Sub-pathway: glutathione from L-cysteine and L-glutamate
Step 2 of 2: glutathione synthase (EC 6.3.2.3). Genes: gshB (BXY53_0512, A0A397Q244)
  gamma-L-glutamyl-L-cysteine + glycine + ATP = glutathione + ADP + phosphate + H(+) [RHEA:13557]
